L-methionine biosynthesis via de novo pathway in Amborella trichopoda

Class: Amino-acid biosynthesis. Proteins placed by automatic annotation (unreviewed entries).

Sub-pathway: L-homoserine from L-aspartate
Step 1 of 3: aspartate kinase (EC 2.7.2.4). Genes: AMTR_s00016p00169310 (W1PF25)
  L-aspartate + ATP = 4-phospho-L-aspartate + ADP [RHEA:23776]
Step 1 of 3: aspartate kinase (EC 2.7.2.4); homoserine dehydrogenase (EC 1.1.1.3). Genes: AMTR_s00002p00261280 (W1P149)
  L-aspartate + ATP = 4-phospho-L-aspartate + ADP [RHEA:23776]
  L-homoserine + NADP(+) = L-aspartate 4-semialdehyde + NADPH + H(+) [RHEA:15761]
Step 2 of 3: aspartate-semialdehyde dehydrogenase (EC 1.2.1.11). Genes: AMTR_s00032p00232130 (U5D0V5)
  L-aspartate 4-semialdehyde + phosphate + NADP(+) = 4-phospho-L-aspartate + NADPH + H(+) [RHEA:24284]
Step 3 of 3: homoserine dehydrogenase (EC 1.1.1.3). Genes: AMTR_s00119p00128340 (W1NR15)
  L-homoserine + NADP(+) = L-aspartate 4-semialdehyde + NADPH + H(+) [RHEA:15761]

Sub-pathway: L-methionine from L-homocysteine (MetE route)
Step 1 of 1: 5-methyltetrahydropteroyltriglutamate--homocysteine S-methyltransferase (EC 2.1.1.14). Genes: AMTR_s00004p00117110 (W1NDZ4), AMTR_s00078p00112410 (W1P812)
  5-methyltetrahydropteroyltri-L-glutamate + L-homocysteine = tetrahydropteroyltri-L-glutamate + L-methionine [RHEA:21196]
